Pentose phosphate pathway in Clostridium thermosuccinogenes

Class: Carbohydrate degradation. Proteins placed by automatic annotation (unreviewed entries).

Sub-pathway: D-ribulose 5-phosphate from D-glucose 6-phosphate (oxidative stage)
Step 1 of 3: glucose-6-phosphate dehydrogenase (NADP(+)) (EC 1.1.1.49); glucose-6-phosphate dehydrogenase [NAD(P)(+)] (EC 1.1.1.363). Genes: zwf (CDQ84_07470, A0A2K2FM33)
  D-glucose 6-phosphate + NADP(+) = 6-phospho-D-glucono-1,5-lactone + NADPH + H(+) [RHEA:15841]
Step 3 of 3: phosphogluconate dehydrogenase (NADP(+)-dependent, decarboxylating) (EC 1.1.1.44). Genes: CDQ84_12955 (A0A2K2EXW8)
  6-phospho-D-gluconate + NADP(+) = D-ribulose 5-phosphate + CO2 + NADPH [RHEA:10116]
